Organism: Thalassiosira oceanica. Proteins placed by automatic annotation (unreviewed entries).

Other members. Genes: THAOC_11264 (K0SRT8)

Pathway: chlorophyll degradation (porphyrin-containing compound metabolism) in Thalassiosira oceanica.
